A KEGG organism pathway
Organism: Podarcis muralis (common wall lizard) (Eukaryotes > Animals > Reptiles > Squamata)
Projected from a reference pathway through KEGG orthologs, so not all of it need apply to this organism.

[Reaction sequence 1 (genes listed for only part of it)]
Step 1: [Protein]-L-serine + UDP-N-acetyl-D-galactosamine => Tn antigen. UDP-N-acetyl-D-galactosamine + [Protein]-L-serine <=> UDP + Tn antigen (R05907, EC 2.4.1.41). Catalysed by polypeptide N-acetylgalactosaminyltransferase: GALNT1 (114582211), GALNT17 (114585406), GALNT9 (114586825), GALNT10 (114591383), GALNT6 (114593015), GALNT2 (114594376), GALNT14 (114594595), GALNT16 (114594986), GALNT18 (114597862), GALNT12 (114601031), GALNT7 (114604151), GALNTL6 (114604448), GALNT13 (114605155), GALNT5 (114605219), GALNT3 (114605917), GALNT11 (114607000), GALNT15 (114607038), GALNT4 (114607434), 114607695.
Step 2: Tn antigen => Thomsen-Friedenreich antigen. UDP-D-galactose + Tn antigen <=> UDP + Thomsen-Friedenreich antigen (R05908, EC 2.4.1.122). Catalysed by glycoprotein-N-acetylgalactosamine 3-beta-galactosyltransferase: 114586421, C1GALT1 (114607087); C1GALT1-specific chaperone 1: C1GALT1C1 (114589001).
Step 3: Thomsen-Friedenreich antigen => (Gal)1 (GalNAc)1 (GlcNAc)1 (Ser/Thr)1. UDP-N-acetyl-D-glucosamine + Thomsen-Friedenreich antigen <=> UDP + G00025 (R05912, EC 2.4.1.102). Catalysed by beta-1,3-galactosyl-O-glycosyl-glycoprotein beta-1,6-N-acetylglucosaminyltransferase: GCNT1 (114606431); N-acetylglucosaminyltransferase 3, mucin type: GCNT3 (114584869); beta-1,6-N-acetylglucosaminyltransferase 4: GCNT4 (114606599).
Step 4: From the product of step 1: Tn antigen => (GalNAc)1 (GlcNAc)1 (Ser/Thr)1. Reaction R05909. No gene is listed for this step.
Step 5: (GalNAc)1 (GlcNAc)1 (Ser/Thr)1 => (GalNAc)1 (GlcNAc)2 (Ser/Thr)1. UDP-N-acetyl-D-glucosamine + G00028 <=> UDP + G00029 (R05915, EC 2.4.1.148). Catalysed by N-acetylglucosaminyltransferase 3, mucin type: GCNT3.
Step 6: From the product of step 1: Tn antigen => (GalNAc)1 (GlcNAc)1 (Ser/Thr)1. UDP-N-acetyl-D-glucosamine + Tn antigen <=> UDP + G00031 (R05910, EC 2.4.1.102). Catalysed by beta-1,3-galactosyl-O-glycosyl-glycoprotein beta-1,6-N-acetylglucosaminyltransferase: GCNT1.

[Further reactions]
- Tn antigen => Sialyl-Tn antigen. CMP-N-acetylneuraminate + Tn antigen <=> CMP + Sialyl-Tn antigen (R05911, EC 2.4.3.3). Catalysed by alpha-N-acetylgalactosaminide alpha-2,6-sialyltransferase (sialyltransferase 7A): ST6GALNAC1 (114590659).
- Thomsen-Friedenreich antigen => Sialyl T antigen. CMP-N-acetylneuraminate + Thomsen-Friedenreich antigen <=> CMP + Sialyl T antigen (R05913, EC 2.4.3.4). Catalysed by beta-galactoside alpha-2,3-sialyltransferase (sialyltransferase 4A): ST3GAL1 (114600231); beta-galactoside alpha-2,3-sialyltransferase (sialyltransferase 4B): ST3GAL2 (114601868).
- Sialyl T antigen => (Gal)1 (GalNAc)1 (Neu5Ac)2 (Ser/Thr)1. CMP-N-acetylneuraminate + Sialyl T antigen <=> CMP + G00027 (R05914, EC 2.4.3.3, 2.4.3.7). Catalysed by N-acetylgalactosaminide alpha-2,6-sialyltransferase (sialyltransferase 7C): ST6GALNAC3 (114598841); N-acetylgalactosaminide alpha-2,6-sialyltransferase (sialyltransferase 7D): ST6GALNAC4 (114589237); alpha-N-acetylgalactosaminide alpha-2,6-sialyltransferase (sialyltransferase 7A): ST6GALNAC1; alpha-N-acetylgalactosaminide alpha-2,6-sialyltransferase (sialyltransferase 7B): ST6GALNAC2 (114590658).
- Thomsen-Friedenreich antigen => (Gal)1 (GalNAc)1 (Neu5Ac)1 (Ser/Thr)1. CMP-N-acetylneuraminate + Thomsen-Friedenreich antigen <=> CMP + G10794 (R12704, EC 2.4.3.3). Catalysed by alpha-N-acetylgalactosaminide alpha-2,6-sialyltransferase (sialyltransferase 7A): ST6GALNAC1; alpha-N-acetylgalactosaminide alpha-2,6-sialyltransferase (sialyltransferase 7B): ST6GALNAC2.
- Thomsen-Friedenreich antigen => (Gal)1 (GalNAc)1 (GlcNAc)1 (Ser/Thr)1. UDP-N-acetyl-D-glucosamine + Thomsen-Friedenreich antigen <=> UDP + G13153 (R12705). Catalysed by beta-1,3-N-acetylglucosaminyltransferase 3: B3GNT3 (114588656).
- (GalNAc)1 (GlcNAc)1 (Ser/Thr)1 => (Gal)1 (GalNAc)1 (GlcNAc)1 (Ser/Thr)1. UDP-D-galactose + G00031 <=> UDP + G00032 (R07628, EC 2.4.1.-). Catalysed by beta-1,4-galactosyltransferase 5: B4GALT5 (114599623).

Name of this pathway: Mucin type O-glycan biosynthesis - Podarcis muralis (common wall lizard)
KEGG pathway pmua00512
Class: Metabolism > Glycan biosynthesis and metabolism
